Reactions without an EC number in the metabolic network seed_Seed272634_1 of Mycoplasma pneumoniae (strain ATCC 29342 / M129 / Subtype 1) (Mycoplasmoides pneumoniae)

- H(+) (translocated) <=> H(+) [extracellular region]
- H(+) (translocated) <=> H(+) [cytoplasm]
- thiazole phosphate synthesis (rxn09310): ATP + L-tyrosine + 1-deoxy-D-xylulose 5-phosphate + L-cysteine => 4-hydroxybenzyl alcohol + L-alanine + diphosphate + AMP + CO2 + H(+) + 4-methyl-5-(2-phosphooxyethyl)-thiazole + H2O [cytoplasm]. Genes: peg.551
- R06063 (rxn04132): (S)-5-hydroxyisourate + H2O => (R)-allantoin + CO2 [cytoplasm]
- R06605 (rxn04457): (S)-2-oxo-4-hydroxy-4-carboxy-5-ureidoimidazoline + H(+) => (R)-allantoin + CO2 [cytoplasm]
- R06064 (rxn04133): (S)-5-hydroxyisourate + H2O => CO2 + allantoin [cytoplasm]
- stearoyl-lipoteichoic acid synthesis (n=24), unlinked, D-alanine substituted (rxn10318): 24 D-alanine + 24 ATP + Stearoyllipoteichoic acid (n=24), linked, unsubstituted => 24 diphosphate + 24 AMP + Stearoyllipoteichoic acid (n=24), linked, D-alanine substituted [cytoplasm]
- isoheptadecanoyl-lipoteichoic acid synthesis (n=24), unlinked, D-alanine substituted (rxn10319): 24 D-alanine + 24 ATP + Isoheptadecanoyllipoteichoic acid (n=24), linked, unsubstituted => 24 diphosphate + 24 AMP + Isoheptadecanoyllipoteichoic acid (n=24), linked, D-alanine substituted [cytoplasm]
- anteisoheptadecanoyl-lipoteichoic acid synthesis (n=24), unlinked, D-alanine substituted (rxn10320): 24 D-alanine + 24 ATP + Anteisoheptadecanoyllipoteichoic acid (n=24), linked, unsubstituted => 24 diphosphate + 24 AMP + Anteisoheptadecanoyllipoteichoic acid (n=24), linked, D-alanine substituted [cytoplasm]
- methionyl aminopeptidase (rxn12634): glycine + L-glutamate <=> Gly glu L + H2O [cytoplasm]. Genes: peg.573 or peg.186 or peg.470
- methionyl aminopeptidase (rxn12636): L-alanine + L-methionine <=> Met L ala L + H2O [cytoplasm]. Genes: peg.573 or peg.186 or peg.470
- methionyl aminopeptidase (rxn12638): Gly pro L + H2O => L-proline + glycine [cytoplasm]. Genes: peg.573 or peg.186 or peg.470
- methionyl aminopeptidase (rxn12640): L-alanine + L-glutamate <=> Ala L glu L + H2O [cytoplasm]. Genes: peg.573 or peg.186 or peg.470
- methionyl aminopeptidase (rxn12644): L-alanine + L-threonine <=> Ala L Thr L + H2O [cytoplasm]. Genes: peg.573 or peg.186 or peg.470
- methionyl aminopeptidase (rxn12645): L-asparagine + glycine <=> Gly asn L + H2O [cytoplasm]. Genes: peg.573 or peg.186 or peg.470
- stearoyl-UDP-glucosyltransferase (diglucosyl) (rxn10273): UDP + Diglucosyl-1,2 distearoylglycerol <=> UDP-alpha-D-glucose + Monoglucosyl-1,2 distearoylglycerol [cytoplasm]
- isoheptadecanoyl-UDP-glucosyltransferase (diglucosyl) (rxn10274): UDP + Diglucosyl-1,2 diisoheptadecanoylglycerol <=> UDP-alpha-D-glucose + Monoglucosyl-1,2 diisoheptadecanoylglycerol [cytoplasm]
- anteisoheptadecanoyl-UDP-glucosyltransferase (diglucosyl) (rxn10275): UDP + Diglucosyl-1,2 dianteisoheptadecanoylglycerol <=> UDP-alpha-D-glucose + Monoglucosyl-1,2 dianteisoheptadecanoylglycerol [cytoplasm]
- stearoyl-UDP-glucosyltransferase (monoglucosyl) (rxn10282): UDP + Monoglucosyl-1,2 distearoylglycerol <=> UDP-alpha-D-glucose + 1,2-dioctadecanoylglycerol [cytoplasm]
- isoheptadecanoyl-UDP-glucosyltransferase (monoglucosyl) (rxn10283): UDP + Monoglucosyl-1,2 diisoheptadecanoylglycerol <=> UDP-alpha-D-glucose + 1,2-Diisoheptadecanoyl-sn-glycerol [cytoplasm]
- anteisoheptadecanoyl-UDP-glucosyltransferase (monoglucosyl) (rxn10284): UDP + Monoglucosyl-1,2 dianteisoheptadecanoylglycerol <=> UDP-alpha-D-glucose + 1,2-Dianteisoheptadecanoyl-sn-glycerol [cytoplasm]
- TECA4S (rxn10197): 30 UDP + 30 UMP + Minor teichoic acid (acetylgalactosamine glucose phosphate, n=30) <=> 30 UDP-N-acetyl-alpha-D-galactosamine + 30 UDP-alpha-D-glucose + H2O [cytoplasm]
- R03314 (rxn02374): L-glutamate 5-semialdehyde => (S)-1-pyrroline-5-carboxylate + H(+) + H2O [cytoplasm]
- rxn13770 (rxn13770): 2 superoxide + NAD(+) + H(+) <=> NADH + 2 O2 [cytoplasm]. Genes: peg.394
- R04175 (rxn02916): 6-amino-2-oxohexanoate => Delta(1)-piperideine-2-carboxylate + H2O [cytoplasm]
- (bio00150): 0.043606766519169 UTP + 0.0655115608636818 GTP + 0.0403616118014634 CTP + 0.310964991731217 L-alanine + 0.0952419576512151 L-histidine + 0.172387943348699 L-asparagine + 0.187150446784638 L-proline + 0.0194476857253987 CoA + 0.0194476857253987 spermidine + 0.0194476857253987 Ca(2+) + 0.0194476857253987 S-adenosyl-L-methionine + 0.0194476857253987 FAD + 0.3762057327223 L-lysine + 0.403825900441152 L-leucine + 0.172387943348699 L-aspartate + 0.31429846024901 L-isoleucine + 0.063335901838058 L-tryptophan + 0.0194476857253987 NAD(+) + 0.0194476857253987 NADP(+) + 0.357633550980313 L-valine + 40.0531394085024 ATP + 0.129052852617396 L-tyrosine + 0.0194476857253987 Fe(2+) + 0.0194476857253987 Fe(3+) + 0.0194476857253987 Zn(2+) + 0.21715166344477 L-threonine + 0.0194476857253987 pyridoxal 5'-phosphate + 0.0194476857253987 Mn(2+) + 0.0194476857253987 riboflavin + 0.011821976834247 dATP + 0.475733578467819 glycine + 0.00788394890577894 dGTP + 0.00788394890577894 dCTP + 0.30334563511912 L-glutamine + 0.011821976834247 dTTP + DNA replication + 0.00188620879576886 Minor teichoic acid (acetylgalactosamine glucose phosphate, n=30) + 0.00188620879576886 Anteisoheptadecanoyllipoteichoic acid (n=24), linked, unsubstituted + 0.00188620879576886 Isoheptadecanoyllipoteichoic acid (n=24), linked, unsubstituted + 0.0194476857253987 sulfate + 0.00188620879576886 Stearoyllipoteichoic acid (n=24), linked, unsubstituted + 0.0194476857253987 Mg(2+) + 0.0194476857253987 Cu(2+) + 0.0194476857253987 chloride + 0.251914977987464 L-serine + 0.0661931605675945 L-cysteine + 0.131910111346933 L-methionine + 0.224771020056868 L-arginine + 0.0194476857253987 ACP + 0.30334563511912 L-glutamate + 0.204770208950112 L-phenylalanine + Protein biosynthesis + RNA transcription + 0.00188620879576886 Anteisoheptadecanoyllipoteichoic acid (n=24), linked, D-alanine substituted + 0.00188620879576886 Anteisoheptadecanoyllipoteichoic acid (n=24), linked, glucose substituted + 0.00188620879576886 Anteisoheptadecanoyllipoteichoic acid (n=24), linked, N-acetyl-D-glucosamine + 0.00188620879576886 glycerol teichoic acid (n=45), linked, D-ala substituted + 0.00188620879576886 glycerol teichoic acid (n=45), linked, glucose substituted + 0.00188620879576886 glycerol teichoic acid (n=45), linked, unsubstituted + 0.00188620879576886 Isoheptadecanoyllipoteichoic acid (n=24), linked, D-alanine substituted + 0.00188620879576886 Isoheptadecanoyllipoteichoic acid (n=24), linked, glucose substituted + 0.00188620879576886 Isoheptadecanoyllipoteichoic acid (n=24), linked, N-acetyl-D-glucosamine + 0.0194476857253987 Co(2+) + 0.00188620879576886 Stearoyllipoteichoic acid (n=24), linked, D-alanine substituted + 0.00188620879576886 Stearoyllipoteichoic acid (n=24), linked, glucose substituted + 0.00188620879576886 Stearoyllipoteichoic acid (n=24), linked, N-acetyl-D-glucosamine + 0.0194476857253987 K(+) + 35.2379021174392 H2O => biomass + 40 ADP + 0.163410318376548 diphosphate + 0.0194476857253987 Apoprotein [acyl carrier protein] + 0.00565862638730657 Peptidoglycan polymer (n-1 subunits) + 39.9805523142746 phosphate [cytoplasm]
